Organism: Oryza sativa ssp. indica
Source: MapMan bin assignment (PLAZA 5.0)

Genes assigned to this bin (23):
OsR498G0101536000.01 OsR498G0101536800.01 OsR498G0102543100.01 OsR498G0102773700.01 OsR498G0203775300.01 OsR498G0204650300.01 OsR498G0307059100.01 OsR498G0407720100.01 OsR498G0407727000.01 OsR498G0407728500.01 OsR498G0408028500.01 OsR498G0409389600.01 OsR498G0409462200.01 OsR498G0409462700.01 OsR498G0509580900.01 OsR498G0510436100.01 OsR498G0511153900.01 OsR498G0714308100.01 OsR498G0816599500.01 OsR498G0917550300.01 OsR498G0917745200.01 OsR498G1119723500.01 OsR498G1221278900.01

MapMan bin: Protein homeostasis > proteolysis > cysteine-type peptidase activities > C1-class protease (Papain)
Identifier: 19.4.1.1
Parent bin: Protein homeostasis > proteolysis > cysteine-type peptidase activities
